Organism: Neisseria animalis. Proteins placed by automatic annotation (unreviewed entries).

Sub-pathway: UDP from UMP (UMPK route)
Step 1 of 1: UMP kinase (EC 2.7.4.22). Genes: pyrH (D0T90_04015, A0A5P3MQA0)
  UMP + ATP = UDP + ADP [RHEA:24400]

Sub-pathway: CTP from UDP
Step 2 of 2: CTP synthase (glutamine hydrolyzing) (EC 6.3.4.2). Genes: pyrG (D0T90_10650, A0A5P3MVT1)
  UTP + L-glutamine + ATP + H2O = CTP + L-glutamate + ADP + phosphate + 2 H(+) [RHEA:26426]
  L-glutamine + H2O = L-glutamate + NH4(+) [RHEA:15889]
  UTP + NH4(+) + ATP = CTP + ADP + phosphate + 2 H(+) [RHEA:16597]

Pathway: CTP biosynthesis via de novo pathway (pyrimidine metabolism) in Neisseria animalis.
